Organism: Agaricicola taiwanensis. Proteins placed by automatic annotation (unreviewed entries).

Sub-pathway: adenosylcobalamin from cob(II)yrinate a,c-diamide
Step 2 of 7: corrinoid adenosyltransferase (EC 2.5.1.17). Genes: GCM10007276_29940 (A0A8J3DX57)
  2 cob(II)yrinate a,c diamide + reduced [electron-transfer flavoprotein] + 2 ATP = 2 adenosylcob(III)yrinate a,c-diamide + 2 triphosphate + oxidized [electron-transfer flavoprotein] + 3 H(+) [RHEA:11528]
  2 cob(II)alamin + reduced [electron-transfer flavoprotein] + 2 ATP = 2 adenosylcob(III)alamin + 2 triphosphate + oxidized [electron-transfer flavoprotein] + 3 H(+) [RHEA:28671]

Pathway: adenosylcobalamin biosynthesis (cofactor biosynthesis) in Agaricicola taiwanensis.
